One subsystem of 2315334.3 (emmamglass/ProbioticsAndWomensHealth), a genome-scale metabolic model of Helicobacter burdigaliensis: 3 reactions and 3 genes.
The model file names no subsystems; reactions are grouped by the subsystem or pathway that their identifiers have in BiGG, VMH, KEGG or MetaCyc, so a group may be only a fragment of its pathway.
Identifiers like tta:Theth_1086 are KEGG genes, often of other species, which seem to stand in for this genome's matching genes.

reaction | equation | compartment | EC | gene rule | PMID
myo-Inositol:NAD+ 2-oxidoreductase | L-Inositol + NAD <=> 2-Inosose + NADH + H+ | cytosol | 1.1.1.18 | tta:Theth_1086 | -
Dttp:Alpha-D-Glucose-1-Phosphate Thymidylyltransferase | TTP + Glucose-1-phosphate <=> PPi + dTDPglucose | cytosol | 2.7.7.24 | ccoi:YSU_03265 | -
Dtdp-Glucose 4,6-Dehydratase | dTDPglucose => dTDP-4-oxo-6-deoxy-D-glucose + H2O | cytosol | 4.2.1.46 | ccoo:ATE51_01306 | -

Subsystem: Streptomycin biosynthesis